EMBL GEMs Tsukamurella tyrosinosolvens DSM 44234: Murein Recycling
Organism: Tsukamurella tyrosinosolvens DSM 44234
20 reactions and 7 genes.
The model file names no subsystems; reactions are grouped by the subsystem or pathway that their identifiers have in BiGG, VMH, KEGG or MetaCyc, so a group may be only a fragment of its pathway.

1. D-alanine-D-alanine dipeptidase, EC 3.4.13.22
   D-Alanyl-D-alanine + H2O → 2 D-Alanine  (cytosol)
   Genes: WP_074850782.1

2. Murein D,D-endopeptidase (murein5px4p) (periplasm)
   H2O + Two disacharide linked murein units, pentapeptide crosslinked tetrapeptide (A2pm->D-ala) (middle of chain) → Two linked disacharide pentapeptide and tetrapeptide murein units (uncrosslinked, middle of chain)  (periplasm)
   Genes: WP_068740725.1

3. Murein D,D-endopeptidase (murein4px4px4p) (periplasm)
   H2O + Three disacharide linked murein units (tetrapeptide crosslinked tetrapeptide (A2pm->D-ala) & tetrapeptide corsslinked tetrapeptide (A2pm->D-ala)) (middle of chain) → Three disacharide linked murein units (tetrapeptide crosslinked tetrapeptide (A2pm->D-ala), one uncrosslinked tetrapaptide) (middle of chain)  (periplasm)
   Genes: WP_068740725.1

4. Murein lytic transglycosylase (murein4px4p4p) (periplasm)
   Three disacharide linked murein units (tetrapeptide crosslinked tetrapeptide (A2pm->D-ala), one uncrosslinked tetrapaptide) (middle of chain) → N-Acetyl-D-glucosamine(anhydrous)N-Acetylmuramyl-tetrapeptide + Two disacharide linked murein units, tetrapeptide corsslinked tetrapeptide (A2pm->D-ala) (middle of chain)  (periplasm)

5. N-Acetyl-D-glucosamine(anhydrous)N-Acetylmuramyl-tetrapeptide amidase (periplasm)
   N-Acetyl-D-glucosamine(anhydrous)N-Acetylmuramyl-tetrapeptide + H2O → L-alanine-D-glutamate-meso-2,6-diaminoheptanedioate-D-alanine + N-Acetyl-D-glucosamine(anhydrous)N-Acetylmuramic acid  (periplasm)

6. GlcNAc-anhMurNAc transport in via proton symport (periplasm)
   N-Acetyl-D-glucosamine(anhydrous)N-Acetylmuramic acid [periplasm] + H+ [periplasm] → N-Acetyl-D-glucosamine(anhydrous)N-Acetylmuramic acid [cytosol] + H+ [cytosol]
   Genes: WP_068742915.1

7. N-Acetyl-D-glucosamine(anhydrous)N-Acetylmuramyl beta -1,4-N-acetylglucosaminidase
   N-Acetyl-D-glucosamine(anhydrous)N-Acetylmuramic acid + H2O → N-Acetyl-D-glucosamine + 1,6-anhydrous-N-Acetylmuramate  (cytosol)
   Genes: WP_068740650.1

8. N-acetylglucosamine kinase, EC 2.7.1.59
   N-Acetyl-D-glucosamine + ATP → N-Acetyl-D-glucosamine 6-phosphate + ADP + H+  (cytosol)

9. 1,6-anhydrous-N-Acetylmuramate kinase
   1,6-anhydrous-N-Acetylmuramate + ATP + H2O → N-acetylmuramate 6-phosphate + ADP + H+  (cytosol)

10. GlcNAc-anhMurNAc tetrapeptide transport in via proton symport (periplasm)
   N-Acetyl-D-glucosamine(anhydrous)N-Acetylmuramyl-tetrapeptide [periplasm] + H+ [periplasm] → N-Acetyl-D-glucosamine(anhydrous)N-Acetylmuramyl-tetrapeptide [cytosol] + H+ [cytosol]
   Genes: WP_068742915.1

11. N-Acetyl-D-glucosamine(anhydrous)N-Acetylmuramyl-tetrapeptide beta -1,4-N-acetylglucosaminidase
   N-Acetyl-D-glucosamine(anhydrous)N-Acetylmuramyl-tetrapeptide + H2O → N-Acetyl-D-glucosamine + 1,6-anhydrous-N-Acetylmuramyl-tetrapeptide  (cytosol)
   Genes: WP_068740650.1

12. Anhydrous-N-Acetylmuramyl-tetrapeptide L,D-carboxypeptidase
   1,6-anhydrous-N-Acetylmuramyl-tetrapeptide + H2O → D-Alanine + 1,6-anhydrous-N-Acetylmuramyl-tripeptide  (cytosol)

13. Anhydrous-N-Acetylmuramyl-tripeptide amidase
   1,6-anhydrous-N-Acetylmuramyl-tripeptide + H2O → L-alanine-D-glutamate-meso-2,6-diaminoheptanedioate + 1,6-anhydrous-N-Acetylmuramate  (cytosol)

14. UDP-N-acetylmuramate:L-alanyl-gamma-D-glutamyl-meso-diaminopimelate ligase
   L-alanine-D-glutamate-meso-2,6-diaminoheptanedioate + ATP + UDP-N-acetylmuramate → ADP + H+ + Phosphate + UDP-N-acetylmuramoyl-L-alanyl-D-gamma-glutamyl-meso-2,6-diaminopimelate  (cytosol)

15. Murein D,D-endopeptidase (murein4px4p) (periplasm)
   H2O + Two disacharide linked murein units, tetrapeptide corsslinked tetrapeptide (A2pm->D-ala) (middle of chain) → Two linked disacharide tetrapeptide murein units (uncrosslinked, middle of chain)  (periplasm)
   Genes: WP_068740725.1

16. Murein L,D-endopeptidase (murein5px3p) (periplasm)
   H2O + Two disacharide linked murein units, pentapeptide corsslinked tripeptide (A2pm->A2pm) (middle of chain) → Two linked disacharide pentapeptide and tripeptide murein units (uncrosslinked, middle of chain)  (periplasm)
   Genes: ABUE39_RS00175 [WP_068523337_1] or WP_068741226.1 or WP_068742189.1

17. Murein lytic transglycosylase (murein4p3p) (periplasm)
   Two linked disacharide tetrapeptide and tripeptide murein units (uncrosslinked, middle of chain) → N-Acetyl-D-glucosamine(anhydrous)N-Acetylmuramyl-tripeptide + N-Acetyl-D-glucosamine(anhydrous)N-Acetylmuramyl-tetrapeptide  (periplasm)

18. N-Acetyl-D-glucosamine(anhydrous)N-Acetylmuramyl-tripeptide amidase (periplasm)
   N-Acetyl-D-glucosamine(anhydrous)N-Acetylmuramyl-tripeptide + H2O → L-alanine-D-glutamate-meso-2,6-diaminoheptanedioate + N-Acetyl-D-glucosamine(anhydrous)N-Acetylmuramic acid  (periplasm)

19. GlcNAc-anhMurNAc tripeptide transport in via proton symport (periplasm)
   N-Acetyl-D-glucosamine(anhydrous)N-Acetylmuramyl-tripeptide [periplasm] + H+ [periplasm] → N-Acetyl-D-glucosamine(anhydrous)N-Acetylmuramyl-tripeptide [cytosol] + H+ [cytosol]
   Genes: WP_068742915.1

20. N-Acetyl-D-glucosamine(anhydrous)N-Acetylmuramyl-tripeptide beta -1,4-N-acetylglucosaminidase
   N-Acetyl-D-glucosamine(anhydrous)N-Acetylmuramyl-tripeptide + H2O → N-Acetyl-D-glucosamine + 1,6-anhydrous-N-Acetylmuramyl-tripeptide  (cytosol)
   Genes: WP_068740650.1

Genes: WP_068740650.1, WP_068742915.1, WP_074850782.1, WP_068740725.1, ABUE39_RS00175, WP_068741226.1, WP_068742189.1